Pathway: Histidine metabolism - Methanothermobacter thermautotrophicus
KEGG pathway mth00340
Organism: Methanothermobacter thermautotrophicus (Prokaryotes > Archaea > Methanobacteriota > Methanothermobacter)
Derived from the reference map by orthology, which does not show that the pathway is active here.
Class: Metabolism > Amino acid metabolism

Histidine biosynthesis, PRPP => histidine (module M00026, partly present):
1) 5-Phospho-alpha-D-ribose 1-diphosphate <=> 1-(5-Phospho-D-ribosyl)-ATP. 1-(5-Phospho-D-ribosyl)-ATP + Diphosphate <=> ATP + 5-Phospho-alpha-D-ribose 1-diphosphate (R01071, EC 2.4.2.17). Catalysed by ATP phosphoribosyltransferase: MTH_1506.
2) 1-(5-Phospho-D-ribosyl)-ATP => Phosphoribosyl-AMP. 1-(5-Phospho-D-ribosyl)-ATP + H2O <=> Phosphoribosyl-AMP + Diphosphate (R04035, EC 3.6.1.31). Catalysed by phosphoribosyl-ATP pyrophosphohydrolase: MTH_1283.
3) Phosphoribosyl-AMP => 5-(5-Phospho-D-ribosylaminoformimino)-1-(5-phosphoribosyl)-imidazole-4-carboxamide. Phosphoribosyl-AMP + H2O <=> 5-(5-Phospho-D-ribosylaminoformimino)-1-(5-phosphoribosyl)-imidazole-4-carboxamide (R04037, EC 3.5.4.19). Catalysed by phosphoribosyl-AMP cyclohydrolase: MTH_245.
4) 5-(5-Phospho-D-ribosylaminoformimino)-1-(5-phosphoribosyl)-imidazole-4-carboxamide <=> N-(5'-Phospho-D-1'-ribulosylformimino)-5-amino-1-(5''-phospho-D-ribosyl)-4-imidazolecarboxamide (R04640, EC 5.3.1.16). Catalysed by phosphoribosylformimino-5-aminoimidazole carboxamide ribotide isomerase: MTH_669, MTH_843.
5) N-(5'-Phospho-D-1'-ribulosylformimino)-5-amino-1-(5''-phospho-D-ribosyl)-4-imidazolecarboxamide => D-erythro-1-(Imidazol-4-yl)glycerol 3-phosphate. N-(5'-Phospho-D-1'-ribulosylformimino)-5-amino-1-(5''-phospho-D-ribosyl)-4-imidazolecarboxamide + L-Glutamine <=> D-erythro-1-(Imidazol-4-yl)glycerol 3-phosphate + 1-(5'-Phosphoribosyl)-5-amino-4-imidazolecarboxamide + L-Glutamate (R04558, EC 4.3.2.10). Catalysed by imidazole glycerol-phosphate synthase subunit HisF: MTH_1343; imidazole glycerol-phosphate synthase subunit HisH: MTH_1524.
6) D-erythro-1-(Imidazol-4-yl)glycerol 3-phosphate => 3-(Imidazol-4-yl)-2-oxopropyl phosphate. D-erythro-1-(Imidazol-4-yl)glycerol 3-phosphate <=> 3-(Imidazol-4-yl)-2-oxopropyl phosphate + H2O (R03457, EC 4.2.1.19). Catalysed by imidazoleglycerol-phosphate dehydratase: MTH_1467.
7) 3-(Imidazol-4-yl)-2-oxopropyl phosphate <=> L-Histidinol phosphate. L-Histidinol phosphate + 2-Oxoglutarate <=> 3-(Imidazol-4-yl)-2-oxopropyl phosphate + L-Glutamate (R03243, EC 2.6.1.9). Catalysed by histidinol-phosphate aminotransferase: MTH_1587.
8) L-Histidinol phosphate => L-Histidinol. Reaction R03013. No gene is listed for this step.
9) L-Histidinol => L-Histidinal. L-Histidinol + NAD+ <=> L-Histidinal + NADH + H+ (R03012, EC 1.1.1.23). Catalysed by histidinol dehydrogenase: MTH_225.
10) L-Histidinal => L-Histidine. L-Histidinal + H2O + NAD+ <=> L-Histidine + NADH + H+ (R01163, EC 1.1.1.23). Catalysed by histidinol dehydrogenase: MTH_225.
